Organism: Allobosea lathyri. Proteins placed by automatic annotation (unreviewed entries).

Sub-pathway: XMP from xanthine
Step 1 of 1: xanthine phosphoribosyltransferase (EC 2.4.2.22); hypoxanthine phosphoribosyltransferase (EC 2.4.2.8). Genes: gpt (SAMN04488115_103467, A0A1H5Y044)
  XMP + diphosphate = xanthine + 5-phospho-alpha-D-ribose 1-diphosphate [RHEA:10800]
  IMP + diphosphate = hypoxanthine + 5-phospho-alpha-D-ribose 1-diphosphate [RHEA:17973]
  GMP + diphosphate = guanine + 5-phospho-alpha-D-ribose 1-diphosphate [RHEA:25424]

Pathway: XMP biosynthesis via salvage pathway (purine metabolism) in Allobosea lathyri.
